# Cellular respiration > tricarboxylic acid cycle > mitochondrial NAD-dependent malic enzyme

Organism: Setaria italica
Source: MapMan bin assignment (PLAZA 5.0)

Genes assigned to this bin (2):
- Seita.9G200600
- Seita.2G322000

Identifier: 2.3.9
Parent bin: Cellular respiration > tricarboxylic acid cycle
